MapMan bin: Lipid metabolism > glycerolipid biosynthesis > phosphatidylserine > base-exchange pathway > base-exchange-type phosphatidylserine synthase
Species: Cardamine hirsuta
Database: MapMan bin assignment (PLAZA 5.0)
Identifier: 5.2.6.1.1
Parent bin: Lipid metabolism > glycerolipid biosynthesis > phosphatidylserine > base-exchange pathway

Genes assigned to this bin (1):
- CARHR015630
